A KEGG organism pathway
Organism: Pectobacterium peruviense (Prokaryotes > Bacteria > Enterobacteria > Pectobacterium)
Projected from a reference pathway through KEGG orthologs, so not all of it need apply to this organism.

Reaction sequence 1
(1) Pyruvate => (S)-2-Acetolactate. (S)-2-Acetolactate + CO2 <=> 2 Pyruvate (R00226, EC 2.2.1.6). Catalysed by acetolactate synthase I/II/III large subunit: ilvG (DUT67_01245), ilvB (DUT67_03245), ilvI (DUT67_03345), alsS (DUT67_18655); acetolactate synthase I/III small subunit: ilvN (DUT67_03240), ilvN (DUT67_03350); acetolactate synthase II small subunit: ilvM (DUT67_01250).
(2) (S)-2-Acetolactate <=> 3-Hydroxy-3-methyl-2-oxobutanoic acid (R05071, EC 1.1.1.86). Catalysed by ketol-acid reductoisomerase: ilvC (DUT67_01305).
(3) 3-Hydroxy-3-methyl-2-oxobutanoic acid <=> (R)-2,3-Dihydroxy-3-methylbutanoate. (R)-2,3-Dihydroxy-3-methylbutanoate + NADP+ <=> 3-Hydroxy-3-methyl-2-oxobutanoic acid + NADPH + H+ (R04440, EC 1.1.1.86). Catalysed by ketol-acid reductoisomerase: ilvC.
- Alternative to steps 2-3: (S)-2-Acetolactate => (R)-2,3-Dihydroxy-3-methylbutanoate. (R)-2,3-Dihydroxy-3-methylbutanoate + NADP+ <=> (S)-2-Acetolactate + NADPH + H+ (R04439, EC 1.1.1.86). Catalysed by ketol-acid reductoisomerase: ilvC.
(4) (R)-2,3-Dihydroxy-3-methylbutanoate => 3-Methyl-2-oxobutanoic acid. (R)-2,3-Dihydroxy-3-methylbutanoate <=> 3-Methyl-2-oxobutanoic acid + H2O (R04441, EC 4.2.1.9). Catalysed by dihydroxy-acid dehydratase: ilvD (DUT67_01260).
(5) 3-Methyl-2-oxobutanoic acid => L-Valine. L-Valine + 2-Oxoglutarate <=> 3-Methyl-2-oxobutanoic acid + L-Glutamate (R01214, EC 2.6.1.42). Catalysed by branched-chain amino acid aminotransferase: DUT67_01255.
(6) New starting compound: 2-Oxobutanoate => (S)-2-Aceto-2-hydroxybutanoate. Pyruvate + 2-Oxobutanoate <=> (S)-2-Aceto-2-hydroxybutanoate + CO2 (R08648, EC 2.2.1.6). Catalysed by acetolactate synthase I/II/III large subunit: ilvG, ilvB, ilvI, alsS; acetolactate synthase I/III small subunit: ilvN; acetolactate synthase II small subunit: ilvM.
(7) (S)-2-Aceto-2-hydroxybutanoate <=> (R)-3-Hydroxy-3-methyl-2-oxopentanoate (R05069, EC 1.1.1.86). Catalysed by ketol-acid reductoisomerase: ilvC.
(8) (R)-3-Hydroxy-3-methyl-2-oxopentanoate <=> (R)-2,3-Dihydroxy-3-methylpentanoate. (R)-2,3-Dihydroxy-3-methylpentanoate + NADP+ <=> (R)-3-Hydroxy-3-methyl-2-oxopentanoate + NADPH + H+ (R05068, EC 1.1.1.86). Catalysed by ketol-acid reductoisomerase: ilvC.
(9) (R)-2,3-Dihydroxy-3-methylpentanoate => (S)-3-Methyl-2-oxopentanoic acid. (R)-2,3-Dihydroxy-3-methylpentanoate <=> (S)-3-Methyl-2-oxopentanoic acid + H2O (R05070, EC 4.2.1.9). Catalysed by dihydroxy-acid dehydratase: ilvD.
(10) (S)-3-Methyl-2-oxopentanoic acid => L-Isoleucine. L-Isoleucine + 2-Oxoglutarate <=> (S)-3-Methyl-2-oxopentanoic acid + L-Glutamate (R02199, EC 2.6.1.42). Catalysed by branched-chain amino acid aminotransferase: DUT67_01255.

Reaction sequence 2
(1) 3-Methyl-2-oxobutanoic acid + Acetyl-CoA => alpha-Isopropylmalate. alpha-Isopropylmalate + CoA <=> Acetyl-CoA + 3-Methyl-2-oxobutanoic acid + H2O (R01213, EC 2.3.3.13). Catalysed by 2-isopropylmalate synthase: leuA (DUT67_03335), leuA (DUT67_20645).
(2) alpha-Isopropylmalate <=> (2R,3S)-3-Isopropylmalate. alpha-Isopropylmalate <=> 2-Isopropylmaleate + H2O (R03968, EC 4.2.1.33). Catalysed by 3-isopropylmalate/(R)-2-methylmalate dehydratase large subunit: leuC (DUT67_03325); 3-isopropylmalate/(R)-2-methylmalate dehydratase small subunit: leuD (DUT67_03320). Then: (2R,3S)-3-Isopropylmalate <=> 2-Isopropylmaleate + H2O (R04001, EC 4.2.1.33). Catalysed by 3-isopropylmalate/(R)-2-methylmalate dehydratase large subunit: leuC; 3-isopropylmalate/(R)-2-methylmalate dehydratase small subunit: leuD.
(3) (2R,3S)-3-Isopropylmalate => 4-Methyl-2-oxopentanoate. (2R,3S)-3-Isopropylmalate + NAD+ <=> (2S)-2-Isopropyl-3-oxosuccinate + NADH + H+ (R04426, EC 1.1.1.85). Catalysed by 3-isopropylmalate dehydrogenase: leuB (DUT67_03330). Then: 4-Methyl-2-oxopentanoate + CO2 <=> (2S)-2-Isopropyl-3-oxosuccinate (R01652). Non-enzymatic.

Reaction sequence 3 (genes listed for only part of it)
(1) Pyruvate => (R)-2-Methylmalate. Reaction R07399. No gene is listed for this step.
(2) (R)-2-Methylmalate => 2-Methylmaleate. (R)-2-Methylmalate <=> 2-Methylmaleate + H2O (R03896, EC 4.2.1.35). Catalysed by 3-isopropylmalate/(R)-2-methylmalate dehydratase large subunit: leuC; 3-isopropylmalate/(R)-2-methylmalate dehydratase small subunit: leuD.
(3) 2-Methylmaleate => D-erythro-3-Methylmalate. 2-Methylmaleate + H2O <=> D-erythro-3-Methylmalate (R03898, EC 4.2.1.35). Catalysed by 3-isopropylmalate/(R)-2-methylmalate dehydratase large subunit: leuC; 3-isopropylmalate/(R)-2-methylmalate dehydratase small subunit: leuD.
(4) D-erythro-3-Methylmalate => 2-Oxobutanoate. 2-Oxobutanoate + CO2 + NADH + H+ <=> D-erythro-3-Methylmalate + NAD+ (R00994, EC 1.1.1.85). Catalysed by 3-isopropylmalate dehydrogenase: leuB.

Further reactions
- L-Threonine => 2-Oxobutanoate. L-Threonine <=> 2-Oxobutanoate + Ammonia (R00996, EC 4.3.1.19). Catalysed by threonine dehydratase: ilvA (DUT67_01265), DUT67_14070.
- 3-Methyl-2-oxobutanoic acid <=> L-Valine. L-Valine + Pyruvate <=> 3-Methyl-2-oxobutanoic acid + L-Alanine (R01215, EC 2.6.1.66). Catalysed by valine--pyruvate aminotransferase: DUT67_00310; alanine-synthesizing transaminase: DUT67_07365.
- L-Leucine <=> 4-Methyl-2-oxopentanoate. L-Leucine + 2-Oxoglutarate <=> 4-Methyl-2-oxopentanoate + L-Glutamate (R01090, EC 2.6.1.42). Catalysed by branched-chain amino acid aminotransferase: DUT67_01255.

Name of this pathway: Valine, leucine and isoleucine biosynthesis - Pectobacterium peruviense
KEGG pathway ppeu00290
Class: Metabolism > Amino acid metabolism

Modules complete in this genome
- Valine/isoleucine biosynthesis, pyruvate => valine / 2-oxobutanoate => isoleucine (M00019)
- Isoleucine biosynthesis, threonine => 2-oxobutanoate => isoleucine (M00570)
- Leucine biosynthesis, 2-oxoisovalerate => 2-oxoisocaproate (M00432)
